A KEGG organism pathway
Organism: Candidatus Phycorickettsia trachydisci (Prokaryotes > Bacteria > Alphaproteobacteria > Phycorickettsia)
Projected from a reference pathway through KEGG orthologs, so not all of it need apply to this organism.

Reactions:
* Ammonia => L-Glutamine. ATP + L-Glutamate + Ammonia <=> ADP + Orthophosphate + L-Glutamine (R00253, EC 6.3.1.2). Catalysed by glutamine synthetase: phytr_6790.
* L-Glutamate <=> Ammonia. L-Glutamate + NAD+ + H2O <=> 2-Oxoglutarate + Ammonia + NADH + H+ (R00243, EC 1.4.1.2). Catalysed by glutamate dehydrogenase: phytr_1550.
* CO2 => HCO3-. HCO3- + H+ <=> CO2 + H2O (R10092, EC 4.2.1.1). Catalysed by carbonic anhydrase: phytr_2840.

The pathway described above: Nitrogen metabolism - Candidatus Phycorickettsia trachydisci
KEGG pathway ptc00910
Class: Metabolism > Energy metabolism

The biological process of the nitrogen cycle is a complex interplay among different microorganisms catalyzing different reactions, where nitrogen is found in various oxidation states ranging from +5 in nitrate to -3 in ammonia. The core nitrogen cycle involves four reduction pathways and two oxidation pathways. Nitrogen fixation is the process of reducing atmospheric molecular nitrogen to ammonia, a biologically useful reduced form incorporated into amino acids and other vital compounds. The ability of fixing atmospheric nitrogen by the nitrogenase enzyme complex is present in restricted prokaryotes (diazotrophs). The other reduction pathways are assimilatory nitrate reduction and dissimilatory nitrate reduction both for conversion to ammonia, and denitrification. Denitrification is a respiration in which nitrate or nitrite is reduced as a terminal electron acceptor under low oxygen or anoxic conditions, producing gaseous nitrogen compounds (N2, NO and N2O) to the atmosphere. The two oxidation pathways are nitrification and anaerobic ammonium oxidation (anammox). Nitrification is the oxidation of ammonia (NH3) with oxygen into nitrite followed by the oxidation of nitrite into nitrate. The first step is performed by ammonia-oxidizing microorganisms (e.g., Nitrosomonas and Nitrosococcus) and the second step by nitrite-oxidizing microorganisms (e.g., Nitrobacter). Anammox is a biochemical process of oxidizing ammonium (NH4+) into dinitrogen gas (N2) using nitrite as an electron acceptor. It occurs in the anammoxosome, a membrane bound compartment inside the cytoplasm, of anammox bacteria (e.g., Planctomycetes).
